Hsd17b1
Organism: Mus musculus (translated from human by orthology)
Evidence: text mining, prediction, high-throughput screens or automatic expansion of pathway diagrams; not curated as such by hand
Identifier: P51656
Protein name: 17-beta-hydroxysteroid dehydrogenase type 1

Text-mined or predicted regulation:
1. Nr4a1 (Nuclear receptor subfamily 4 group A member 1) induces transcription of Hsd17b1 [ExTRI; PMID 10973968, 11719525]
2. Ar (Androgen receptor) induces transcription of Hsd17b1 [ExTRI, RegNetwork, TRED, DoRothEA confidence D; PMID 15142992]
3. Bcl6 (B-cell lymphoma 6 protein homolog) induces transcription of Hsd17b1 [ExTRI; PMID 22530049]
4. Jund (Transcription factor JunD) induces transcription of Hsd17b1 [ExTRI; PMID 11719525]
5. Stat5b (Signal transducer and activator of transcription 5B) induces transcription of Hsd17b1 [ExTRI; PMID 17255200]
6. Transcription factors without a cited paper, each regulates transcription of Hsd17b1: Cebpa, Ctcf, E2f4, Egr1, Ets1, Hnf4a, Tfap2c [PAZAR, DoRothEA confidence D]; Rara [RegNetwork, TRED, DoRothEA confidence D]